CTP biosynthesis via salvage pathway in Candidatus Cloacimonas acidaminivorans str. Evry

Class: Pyrimidine metabolism. Proteins placed by automatic annotation (unreviewed entries).

Sub-pathway: CTP from cytidine
Step 1 of 3: uridine/cytidine kinase (EC 2.7.1.48). Genes: CLOAM0819 (B0VH86)
  uridine + ATP = UMP + ADP + H(+) [RHEA:16825]
  cytidine + ATP = CMP + ADP + H(+) [RHEA:24674]
